MapMan bin: Chromatin organisation > nucleosome remodeling > SWR1 chromatin remodeling complex > SWR1/NuA4-complexes shared module > component YAF9
Species: Sequoiadendron giganteum
Database: MapMan bin assignment (PLAZA 5.0)
Identifier: 12.4.4.7.2
Parent bin: Chromatin organisation > nucleosome remodeling > SWR1 chromatin remodeling complex > SWR1/NuA4-complexes shared module

Genes assigned to this bin (2):
- SEGI_18233
- SEGI_23040
